MapMan bin: Protein translocation > chloroplast > inner envelope TIC translocation system > TOC-TIC interconnecting protein (Tic236)
Species: Digitaria exilis
Database: MapMan bin assignment (PLAZA 5.0)
Identifier: 23.1.3.7
Parent bin: Protein translocation > chloroplast > inner envelope TIC translocation system

Genes assigned to this bin (2):
- Dexi5A01G0004360
- Dexi5B01G0004450
